Glutathione biosynthesis in Phytophthora megakarya

Class: Sulfur metabolism. Proteins placed by automatic annotation (unreviewed entries).

Sub-pathway: glutathione from L-cysteine and L-glutamate
Step 1 of 2: glutamate--cysteine ligase (EC 6.3.2.2). Genes: PHMEG_00025547 (A0A225VCJ6)
  L-cysteine + L-glutamate + ATP = gamma-L-glutamyl-L-cysteine + ADP + phosphate + H(+) [RHEA:13285]
Step 2 of 2: glutathione synthase (EC 6.3.2.3). Genes: PHMEG_00025320 (A0A225VBY1)
  gamma-L-glutamyl-L-cysteine + glycine + ATP = glutathione + ADP + phosphate + H(+) [RHEA:13557]
